# Homologous recombination - Methanoculleus submarinus
KEGG pathway msum03440
Organism: Methanoculleus submarinus (Prokaryotes > Archaea > Methanobacteriota > Methanoculleus)
Projected from a reference pathway through KEGG orthologs, so not all of it need apply to this organism.
Class: Genetic Information Processing > Replication and repair

## Genes
  OH143_02640: DHH family phosphoesterase [K07462; EC 3.1.-.-]
  OH143_08840: DHH family phosphoesterase [K07462; EC 3.1.-.-]
  OH143_08775: putative DNA binding domain-containing protein [K03655; EC 5.6.2.4]
  OH143_10055: putative DNA binding domain-containing protein [K03655; EC 5.6.2.4]
  OH143_11060: putative DNA binding domain-containing protein [K03655; EC 5.6.2.4]
